alpha-Linolenic acid metabolism - Pukyongiella litopenaei
KEGG pathway thas00592
Organism: Pukyongiella litopenaei (Prokaryotes > Bacteria > Alphaproteobacteria > Pukyongiella)
Genes are placed on KEGG's reference pathway by orthology. The organism may not use every step.
Class: Metabolism > Lipid metabolism

[Reactions]
* 3-Oxo-OPC8-CoA => OPC6-CoA. OPC6-CoA + Acetyl-CoA <=> CoA + 3-Oxo-OPC8-CoA (R07891, EC 2.3.1.16). Catalysed by acetyl-CoA acyltransferase: C6Y53_18430.
* 3-Oxo-OPC6-CoA => OPC4-CoA. OPC4-CoA + Acetyl-CoA <=> CoA + 3-Oxo-OPC6-CoA (R07895, EC 2.3.1.16). Catalysed by acetyl-CoA acyltransferase: C6Y53_18430.
* 3-Oxo-OPC4-CoA => (+)-7-Isojasmonic acid CoA. (+)-7-Isojasmonic acid CoA + Acetyl-CoA <=> CoA + 3-Oxo-OPC4-CoA (R07899, EC 2.3.1.16). Catalysed by acetyl-CoA acyltransferase: C6Y53_18430.
